Gcnt2
Organism: Rattus norvegicus (translated from human by orthology)
Identifier: Q6T5E1

Regulation collected from pathway and interaction resources:
1. Signalling regulators without a cited paper, each activates Gcnt2: A0A023IKC6, Ctsb, Ctsh, Lgmn, Vip [KEGG]
2. Foxa1 regulates transcription of Gcnt2 [JASPAR, PAZAR, DoRothEA confidence C; PMID 21572391]
3. Foxp3 regulates transcription of Gcnt2 [HTRIdb; PMID 20554955]